Purine and Pyrimidine Biosynthesis in Meiothermus chliarophilus DSM 9957
Subsystem of EMBL GEMs Meiothermus chliarophilus DSM 9957, a genome-scale metabolic model of Meiothermus chliarophilus DSM 9957. It holds 24 reactions and 22 genes.
The model file names no subsystems; reactions are grouped by the subsystem or pathway that their identifiers have in BiGG, VMH, KEGG or MetaCyc, so a group may be only a fragment of its pathway.

reaction | equation | compartment | EC | gene rule | PMID
Aspartate carbamoyltransferase | L-Aspartate + Carbamoyl phosphate -> N-Carbamoyl-L-aspartate + H+ + Phosphate | cytosol | 2.1.3.2 | WP_036219627.1 | -
Dihydroorotase | (S)-Dihydroorotate + H2O <-> N-Carbamoyl-L-aspartate + H+ | cytosol | 3.5.2.3 | WP_027893532.1 | -
CTP synthase (glutamine) | ATP + L-Glutamine + H2O + UTP -> ADP + CTP + L-Glutamate + 2 H+ + Phosphate | cytosol | 6.3.4.2 | WP_027893254.1 | -
Dihydoorotic acid dehydrogenase (quinone8) | (S)-Dihydroorotate + Ubiquinone-8 -> Orotate + Ubiquinol-8 | cytosol | - | WP_027893533.1 | -
Orotate phosphoribosyltransferase | Orotidine 5'-phosphate + Diphosphate <-> Orotate + 5-Phospho-alpha-D-ribose 1-diphosphate | cytosol | 2.4.2.10 | WP_027891027.1 | -
Glutamine phosphoribosyldiphosphate amidotransferase | L-Glutamine + H2O + 5-Phospho-alpha-D-ribose 1-diphosphate -> L-Glutamate + Diphosphate + 5-Phospho-beta-D-ribosylamine | cytosol | 2.4.2.14 | WP_027891850.1 or WP_027891902.1 | -
Phosphoribosylglycinamide synthase | ATP + Glycine + 5-Phospho-beta-D-ribosylamine <-> ADP + N1-(5-Phospho-D-ribosyl)glycinamide + H+ + Phosphate | cytosol | 6.3.4.13 | WP_027892539.1 | -
Phosphoribosylglycinamide formyltransferase | 10-Formyltetrahydrofolate + N1-(5-Phospho-D-ribosyl)glycinamide <-> N2-Formyl-N1-(5-phospho-D-ribosyl)glycinamide + H+ + 5,6,7,8-Tetrahydrofolate | cytosol | 2.1.2.2 | WP_027892197.1 | -
Phosphoribosylformylglycinamidine synthase | ATP + N2-Formyl-N1-(5-phospho-D-ribosyl)glycinamide + L-Glutamine + H2O -> ADP + 2-(Formamido)-N1-(5-phospho-D-ribosyl)acetamidine + L-Glutamate + H+ + Phosphate | cytosol | 6.3.5.3 | WP_027891853.1 or WP_051303951.1 | -
Phosphoribosylaminoimidazole synthase | ATP + 2-(Formamido)-N1-(5-phospho-D-ribosyl)acetamidine -> ADP + 5-amino-1-(5-phospho-D-ribosyl)imidazole + 2 H+ + Phosphate | cytosol | 6.3.3.1 | WP_027893627.1 | -
Phosphoribosylaminoimidazolecarboxamide formyltransferase | 10-Formyltetrahydrofolate + 5-Amino-1-(5-Phospho-D-ribosyl)imidazole-4-carboxamide <-> 5-Formamido-1-(5-phospho-D-ribosyl)imidazole-4-carboxamide + 5,6,7,8-Tetrahydrofolate | cytosol | 2.1.2.3 | WP_027893060.1 | -
IMP cyclohydrolase | H2O + IMP <-> 5-Formamido-1-(5-phospho-D-ribosyl)imidazole-4-carboxamide | cytosol | 3.5.4.10 | WP_027893060.1 | -
Dihydroorotic acid (menaquinone-8) | (S)-Dihydroorotate + Menaquinone 8 -> Menaquinol 8 + Orotate | cytosol | - | WP_027893533.1 | -
Dihydoorotic acid dehydrogenase  irreversible | (S)-Dihydroorotate + O2 -> Hydrogen peroxide + Orotate | cytosol | 1.3.99.11 | WP_027893533.1 | -
Orotidine-5'-phosphate decarboxylase | H+ + Orotidine 5'-phosphate -> CO2 + UMP | cytosol | 4.1.1.23 | WP_084542109.1 | -
Phosphoribosylaminoimidazolesuccinocarboxamide synthase | 5-amino-1-(5-phospho-D-ribosyl)imidazole-4-carboxylate + L-Aspartate + ATP -> (S)-2-[5-Amino-1-(5-phospho-D-ribosyl)imidazole-4-carboxamido]succinate + ADP + H+ + Phosphate | cytosol | 6.3.2.6 | WP_027891855.1 | -
Adenylosuccinate lyase | (S)-2-[5-Amino-1-(5-phospho-D-ribosyl)imidazole-4-carboxamido]succinate <-> 5-Amino-1-(5-Phospho-D-ribosyl)imidazole-4-carboxamide + Fumarate | cytosol | 4.3.2.2 | WP_027891856.1 | -
Adenylsuccinate lyase | N6-(1,2-Dicarboxyethyl)-AMP <-> AMP + Fumarate | cytosol | 4.3.2.2 | WP_027891856.1 | -
Adenylosuccinate synthase | L-Aspartate + GTP + IMP -> N6-(1,2-Dicarboxyethyl)-AMP + GDP + 2 H+ + Phosphate | cytosol | 6.3.4.4 | WP_027893687.1 | -
Guanylate kinase  GMPdATP | DATP + GMP <-> DADP + GDP | cytosol | 2.7.4.8 | WP_051304400.1 | -
GMP reductase | GMP + 2 H+ + NADPH -> IMP + NADP+ + Ammonium | cytosol | 1.7.1.7 | WP_036218866.1 | -
IMP dehydrogenase | H2O + IMP + NAD+ -> H+ + NADH + Xanthosine 5'-phosphate | cytosol | 1.1.1.205 | WP_027891052.1 or WP_051304138.1 | -
GMP synthase | ATP + Ammonium + Xanthosine 5'-phosphate -> AMP + GMP + 2 H+ + Diphosphate | cytosol | 6.3.5.2 | WP_027893062.1 | -
GMP synthase | ATP + L-Glutamine + H2O + Xanthosine 5'-phosphate -> AMP + L-Glutamate + GMP + 2 H+ + Diphosphate | cytosol | 6.3.5.2 | WP_027893062.1 | -